# DNA damage response > homologous recombination repair (HR) > Smc5-Smc6 complex > NSE2-SMC5-SMC6 subcomplex > component SMC5

Organism: Oropetium thomaeum
Source: MapMan bin assignment (PLAZA 5.0)

Genes assigned to this bin (1):
- Ot_Chr2_g15546

Identifier: 14.3.6.1.1
Parent bin: DNA damage response > homologous recombination repair (HR) > Smc5-Smc6 complex > NSE2-SMC5-SMC6 subcomplex
